Organism: Lolium perenne
Source: MapMan bin assignment (PLAZA 5.0)

Genes assigned to this bin (33):
V3.Lp_chr1_0G15378, V3.Lp_chr1_0G3132, V3.Lp_chr4_0G22816, V3.Lp_chr7_0.1G5720, V3.Lp_chr6_0G17056, V3.Lp_chr1_0G15352, V3.Lp_chr5_0G12192, V3.Lp_chr1_0G15346, V3.Lp_chr3_0G15500, V3.Lp_chr4_0G11158, V3.Lp_chr3_0G15438, V3.Lp_chr7_0.1G8404, V3.Lp_chr1_0G15342, V3.Lp_chr2_0G12676, V3.Lp_chr3_0G15446, V3.Lp_chr6_0G10008, V3.Lp_chr3_0G15490, V3.Lp_chr4_0G19732, V3.Lp_chr2_0G17006, V3.Lp_chr7_0.1G8410, V3.Lp_chr3_0G15440, V3.Lp_chr1_0G15370, V3.Lp_chr4_0G7320, V3.Lp_chr3_0G15504, V3.Lp_chr3_0G15470,
V3.Lp_chr4_0G10912, V3.Lp_chr6_0G13128, V3.Lp_chr6_0G8232, V3.Lp_chr3_0G15498, V3.Lp_chr4_0G19702, V3.Lp_chr4_0G4942, V3.Lp_chr7_0.1G8416, V3.Lp_chr1_0G15362

MapMan bin: Protein modification > phosphorylation > STE protein kinase superfamily > protein kinase (MAP3K-MEKK)
Identifier: 18.4.2.2
Parent bin: Protein modification > phosphorylation > STE protein kinase superfamily
